EMBL GEMs Zobellia galactanivorans DsiJT: Reactions with no subsystem
Organism: Zobellia galactanivorans DsiJT
23 reactions and 17 genes.

reaction | equation | compartment | EC | gene rule | PMID
ALCD3: Alcohol dehydrogenase (propanol) | NAD+ + 1-Propanol <-> H+ + NADH + Propanal | cytosol | 1.1.1.202 | WP_013991864.1 | -
ASR2: Arsenate reductase (thioredoxin) | Arsenate + Reduced thioredoxin -> Arsenite + H2O + Oxidized thioredoxin | cytosol | 1.20.4.4 | WP_013991965.1 | -
CMLDC: 4 carboxymuconolactone decarboxylase | 4-Carboxymuconolactone -> CO2 + H+ + 5-Oxo-4,5-dihydrofuran-2-acetate | cytosol | 4.1.1.44 | WP_013995188.1 | -
CYSS2 | O-Acetyl-L-serine + Thiosulfate -> Acetate + S-Sulfo-L-cysteine | cytosol | 2.5.1.47 | WP_013995464.1 | -
SCYSSL_1: SCYSSL | 2 Reduced glutathione + S-Sulfo-L-cysteine <-> L-Cysteine + Oxidized glutathione + H+ + Sulfite | cytosol | - | - | -
Growth: Biomass reaction | 0.000215957 10-Formyltetrahydrofolate + 0.497466 L-Alanine + 0.000215957 S-Adenosyl-L-methionine + 0.286451 L-Arginine + 0.233442 L-Asparagine + 0.233442 L-Aspartate + 52.4155 ATP + 0.00504062 Calcium + 0.00504062 Chloride + 0.000557809 CoA + 9.68419e-05 Co2+ + 0.129292 CTP + 0.000686609 Cu2+ + 0.0886878 L-Cysteine + 0.0253397 DATP + 0.0261638 DCTP + 0.0261638 DGTP + 0.0253397 DTTP + 0.000215957 FAD + 0.00650293 Fe2+ + 0.00756142 Fe3+ + 0.254849 L-Glutamine + 0.254849 L-Glutamate + 0.59329 Glycine + 0.208303 GTP + 47.0666 H2O + 0.0917461 L-Histidine + 0.281354 L-Isoleucine + 0.189029 Potassium + 0.436303 L-Leucine + 0.332324 L-Lysine + 0.148832 L-Methionine + 0.00840103 Magnesium + 0.000215957 5,10-Methylenetetrahydrofolate + 0.000669178 Mn2+ + 9.68419e-05 Menaquinol 8 + 0.00177318 NAD+ + 0.000432883 NADP+ + 0.179414 L-Phenylalanine + 0.214074 L-Proline + 0.000215957 Pyridoxal 5'-phosphate + 0.000215957 Riboflavin + 0.208977 L-Serine + 0.004201 Sulfate + 0.000215957 5,6,7,8-Tetrahydrofolate + 0.000215957 Thiamine diphosphate + 0.245675 L-Threonine + 0.0550478 L-Tryptophan + 0.133541 L-Tyrosine + 0.0968419 Undecaprenyl-diphospho-N-acetylmuramoyl-(N-acetylglucosamine)-L-ala-D-glu-meso-2,6-diaminopimeloyl-D-ala-D-ala + 0.139553 UTP + 0.409798 L-Valine + 0.000330231 Zinc -> 52.2462 ADP + 52.2462 H+ + 52.242 Phosphate + 0.749462 Diphosphate | cytosol | - | - | -
CYSTAi: Cysteine transaminase irreversible | L-Glutamate + Mercaptopyruvate -> 2-Oxoglutarate + L-Cysteine | cytosol | 2.6.1.3 | WP_046287726.1 | -
ECOAH5_2: 3 hydroxyacyl CoA dehydratase  3 hydroxydodecanoyl CoA | (S)-3-Hydroxydodecanoyl-CoA <-> H2O + Trans Dodec 2 enoyl CoA | cytosol | - | - | -
HACD1_2: 3 hydroxyacyl CoA dehydrogenase  acetoacetyl CoA | Acetoacetyl-CoA + H+ + NADH <-> NAD+ + S 3 Hydroxybutyryl CoA | cytosol | - | WP_013991482.1 or WP_013996074.1 | -
ECOAH1_2: 3 hydroxyacyl CoA dehydratase  3 hydroxybutanoyl CoA | S 3 Hydroxybutyryl CoA <-> Crotonoyl-CoA + H2O | cytosol | - | - | -
HMGCOASi: Hydroxymethylglutaryl CoA synthase (ir) | Acetoacetyl-CoA + Acetyl-CoA + H2O -> CoA + H+ + Hydroxymethylglutaryl CoA | cytosol | 2.3.3.10 | - | -
HMGCOARi: Hydroxymethylglutaryl CoA reductase (ir) | 2 H+ + 2 NADPH + Hydroxymethylglutaryl CoA -> CoA + 2 NADP+ + R Mevalonate | cytosol | 1.1.1.34 | WP_013992557.1 | -
ICH: IMP cyclohydrolase | 5-Formamido-1-(5-phospho-D-ribosyl)imidazole-4-carboxamide -> H2O + IMP | cytosol | 3.5.4.10 | WP_013992537.1 | -
KARA1i: Acetohydroxy acid isomeroreductase | (S)-2-Acetolactate + H+ + NADPH -> (R)-2,3-Dihydroxy-3-methylbutanoate + NADP+ | cytosol | 1.1.1.86 | WP_013995889.1 | -
NCTPPRT: Nicotinate phosphoribosyltransferase | Nicotinate D-ribonucleotide + Diphosphate <-> H+ + Nicotinate + 5-Phospho-alpha-D-ribose 1-diphosphate | cytosol | - | - | -
PGK_1: Phosphoglycerate kinase | 3-Phospho-D-glyceroyl phosphate + ADP <-> 3-Phospho-D-glycerate + ATP | cytosol | - | WP_013993085.1 | -
PGM_1: Phosphoglycerate mutase | 3-Phospho-D-glycerate <-> D-Glycerate 2-phosphate | cytosol | 5.4.2.12 | WP_013992116.1 | -
PPGKr | D-Glucose 6-phosphate + H2O -> D-Glucose + Phosphate | cytosol | 3.1.3.9 | WP_013994075.1 | -
XYLI2i: Xylose isomerase | D-Fructose -> D-Glucose | cytosol | 5.3.1.5 | WP_013991558.1 | -
ALAD_syn: L-alanine dehydrogenase | H+ + NADH + Ammonium + Pyruvate -> L-Alanine + H2O + NAD+ | cytosol | 1.4.1.1 | WP_013994210.1 | -
CYSTGL_1: Cystathionine g lyase | H2O + L Cystathionine -> 2-Oxobutanoate + L-Cysteine + Ammonium | cytosol | - | WP_013992819.1 | -
CYSTL_1: Cystathionine b lyase | H2O + L Cystathionine -> L-Homocysteine + Ammonium + Pyruvate | cytosol | - | WP_013995328.1 | -
CYSTS_2: Cystathionine b synthase | L-Homocysteine + L-Serine -> H2O + L Cystathionine | cytosol | - | - | -

Genes: WP_013994210.1, WP_013991864.1, WP_013991965.1, WP_013995188.1, WP_013995464.1, WP_046287726.1, WP_013992819.1, WP_013995328.1, WP_013991482.1, WP_013996074.1, WP_013992557.1, WP_013992537.1, WP_013995889.1, WP_013993085.1, WP_013992116.1, WP_013994075.1, WP_013991558.1